Organism: Populus trichocarpa
Source: PlantGSEA

Genes (2):
Potri.014G121200, Potri.018G018900

Gene set: KEGG_18S_RRNA_(ADENINE1779-N6/ADENINE1780-N6)-DIMETHYLTRANSFERASE
18S rRNA (adenine1779-N6/adenine1780-N6)-dimethyltransferase
